MapMan bin: Phytohormone action > abscisic acid > biosynthesis > zeaxanthin epoxidase (ABA1)
Species: Petunia axillaris
Database: MapMan bin assignment (PLAZA 5.0)
Identifier: 11.1.1.1
Parent bin: Phytohormone action > abscisic acid > biosynthesis

Genes assigned to this bin (1):
- Peaxi162Scf00450g00316
